Organism: Actinopolyspora mortivallis. Proteins placed by automatic annotation (unreviewed entries).

Other members. Genes: CEP50_07615 (A0A2T0GY81)

Pathway: L-arabinan degradation (glycan metabolism) in Actinopolyspora mortivallis.
